One subsystem of EMBL GEMs Streptomyces hokutonensis R1 NS 10, a genome-scale metabolic model of Streptomyces hokutonensis R1 NS 10: 12 reactions and 17 genes.
The model file names no subsystems; reactions are grouped by the subsystem or pathway that their identifiers have in BiGG, VMH, KEGG or MetaCyc, so a group may be only a fragment of its pathway.

1. Glycolaldehyde dehydrogenase, EC 1.2.1.21
   Glycolaldehyde + H2O + NAD+ → Glycolate + 2 H+ + NADH  (cytosol)
   Genes: WP_019066941.1 or WP_019068690.1 or WP_019069128.1 or WP_019070235.1

2. 2-amino-4-hydroxy-6-hydroxymethyldihydropteridine diphosphokinase
   ATP + 2 Amino 4 hydroxy 6 hydroxymethyl 7 8 dihydropteridine → AMP + H+ + 2 Amino 4 hydroxy 6 hydroxymethyl 7 8 dihydropteridine diphosphate  (cytosol)
   Genes: WP_019070216.1

3. Dihydropteroate synthase, EC 2.5.1.15
   4-Aminobenzoate + 2 Amino 4 hydroxy 6 hydroxymethyl 7 8 dihydropteridine diphosphate → Dihydropteroate + Diphosphate  (cytosol)
   Genes: WP_019071804.1 or WP_019072069.1

4. Methylenetetrahydrofolate dehydrogenase (NADP), EC 1.5.1.5
   5,10-Methylenetetrahydrofolate + NADP+ ⇌ 5,10-Methenyltetrahydrofolate + NADPH  (cytosol)
   Genes: WP_019066819.1 or WP_019067830.1 or WP_019071808.1

5. Methenyltetrahydrofolate cyclohydrolase, EC 3.5.4.9
   H2O + 5,10-Methenyltetrahydrofolate ⇌ 10-Formyltetrahydrofolate + H+  (cytosol)
   Genes: WP_019066819.1 or WP_019067830.1 or WP_019071808.1

6. Formyltetrahydrofolate deformylase, EC 3.5.1.10
   10-Formyltetrahydrofolate + H2O → Formate + H+ + 5,6,7,8-Tetrahydrofolate  (cytosol)
   Genes: WP_019070886.1 or WP_019071807.1 or WP_019075657.1

7. Tetrahydrofolate aminomethyltransferase, EC 2.1.2.10
   H2O + 5,10-Methenyltetrahydrofolate → 5-Formyltetrahydrofolate + H+  (cytosol)
   Genes: WP_019066842.1

8. Aminomethyltransferase, EC 2.1.2.10
   5-Formyltetrahydrofolate + H+ → H2O + 5,10-Methenyltetrahydrofolate  (cytosol)
   Genes: WP_019068613.1

9. 5 formethyltetrahydrofolate cyclo ligase, EC 6.3.3.2
   5-Formyltetrahydrofolate + ATP → ADP + 5,10-Methenyltetrahydrofolate + Phosphate  (cytosol)
   Genes: WP_078532346.1

10. Methylenetetrahydrofolate dehydrogenase  NAD, EC 1.5.1.15
   5,10-Methylenetetrahydrofolate + NAD+ → 5,10-Methenyltetrahydrofolate + NADH  (cytosol)
   Genes: WP_019066819.1 or WP_019071808.1

11. 5,10-methylenetetrahydrofolate reductase (NADH), EC 1.5.1.20
   2 H+ + 5,10-Methylenetetrahydrofolate + NADH → 5-Methyltetrahydrofolate + NAD+  (cytosol)
   Genes: WP_026178404.1

12. 5 10 methylenetetrahydrofolatereductase  NADPH, EC 1.5.1.20
   2 H+ + 5,10-Methylenetetrahydrofolate + NADPH → 5-Methyltetrahydrofolate + NADP+  (cytosol)
   Genes: WP_026178404.1

Subsystem: Folate Metabolism